Organism: Paenisporosarcina cavernae. Proteins placed by automatic annotation (unreviewed entries).

Sub-pathway: (4-hydroxyphenyl)pyruvate from prephenate (NAD(+) route)
Step 1 of 1: prephenate dehydrogenase (EC 1.3.1.12). Genes: D3873_05660 (A0A385YSB2)
  prephenate + NAD(+) = 3-(4-hydroxyphenyl)pyruvate + CO2 + NADH [RHEA:13869]

Pathway: L-tyrosine biosynthesis (amino-acid biosynthesis) in Paenisporosarcina cavernae.
